Pathway: Carbon fixation in photosynthetic organisms - Microbacterium paludicola
KEGG pathway mpal00710
Organism: Microbacterium paludicola (Prokaryotes > Bacteria > Actinomycetota > Microbacterium)
Genes are placed on KEGG's reference pathway by orthology. The organism may not use every step.
Class: Metabolism > Energy metabolism

[CAM (Crassulacean acid metabolism), dark (module M00168, complete in this genome)]
1. Phosphoenolpyruvate + CO2 => Oxaloacetate. Orthophosphate + Oxaloacetate <=> H2O + Phosphoenolpyruvate + CO2 (R00345, EC 4.1.1.31). Catalysed by phosphoenolpyruvate carboxylase: BO218_01900.
2. Oxaloacetate => (S)-Malate. (S)-Malate + NAD+ <=> Oxaloacetate + NADH + H+ (R00342, EC 1.1.1.37). Catalysed by malate dehydrogenase: BO218_09540.

[Reductive pentose phosphate cycle (Calvin cycle) (module M00165, partly present)]
1. CO2 + D-Ribulose 1,5-bisphosphate => 3-Phospho-D-glycerate. Reaction R00024. No gene is listed for this step.
2. 3-Phospho-D-glycerate => 3-Phospho-D-glyceroyl phosphate. ATP + 3-Phospho-D-glycerate <=> ADP + 3-Phospho-D-glyceroyl phosphate (R01512, EC 2.7.2.3). Catalysed by phosphoglycerate kinase: BO218_05035.
3. 3-Phospho-D-glyceroyl phosphate => D-Glyceraldehyde 3-phosphate. D-Glyceraldehyde 3-phosphate + Orthophosphate + NAD+ <=> 3-Phospho-D-glyceroyl phosphate + NADH + H+ (R01061, EC 1.2.1.12). Catalysed by glyceraldehyde 3-phosphate dehydrogenase (phosphorylating): BO218_05040.
4. D-Glyceraldehyde 3-phosphate <=> Glycerone phosphate (R01015, EC 5.3.1.1). Catalysed by triosephosphate isomerase (TIM): BO218_05030, BO218_09885, BO218_08370.
5. D-Glyceraldehyde 3-phosphate + Glycerone phosphate => D-Fructose 1,6-bisphosphate. D-Fructose 1,6-bisphosphate <=> Glycerone phosphate + D-Glyceraldehyde 3-phosphate (R01068, EC 4.1.2.13). Catalysed by fructose-bisphosphate aldolase, class II: BO218_02060.
6. D-Fructose 1,6-bisphosphate => D-Fructose 6-phosphate. D-Fructose 1,6-bisphosphate + H2O <=> D-Fructose 6-phosphate + Orthophosphate (R00762, EC 3.1.3.11). Catalysed by fructose-1,6-bisphosphatase II: BO218_02065.
7. D-Fructose 6-phosphate + D-Glyceraldehyde 3-phosphate <=> D-Erythrose 4-phosphate + D-Xylulose 5-phosphate (R01067, EC 2.2.1.1). Catalysed by transketolase: BO218_00285, BO218_04990, BO218_12890, BO218_12895.
8. D-Erythrose 4-phosphate + Glycerone phosphate => Sedoheptulose 1,7-bisphosphate. Sedoheptulose 1,7-bisphosphate <=> Glycerone phosphate + D-Erythrose 4-phosphate (R01829, EC 4.1.2.13). Catalysed by fructose-bisphosphate aldolase, class II: BO218_02060.
9. From the product of step 7: D-Erythrose 4-phosphate + D-Fructose 6-phosphate => Sedoheptulose 7-phosphate + D-Glyceraldehyde 3-phosphate. Sedoheptulose 7-phosphate + D-Glyceraldehyde 3-phosphate <=> D-Erythrose 4-phosphate + D-Fructose 6-phosphate (R08575, EC 2.2.1.2). Catalysed by transaldolase: BO218_04995.
10. From the product of step 8: Sedoheptulose 1,7-bisphosphate => Sedoheptulose 7-phosphate. Reaction R01845. No gene is listed for this step.
11. Sedoheptulose 7-phosphate + D-Glyceraldehyde 3-phosphate <=> D-Ribose 5-phosphate + D-Xylulose 5-phosphate (R01641, EC 2.2.1.1). Catalysed by transketolase: BO218_00285, BO218_04990, BO218_12890, BO218_12895.
12. D-Ribose 5-phosphate <=> D-Ribulose 5-phosphate (R01056, EC 5.3.1.6). Catalysed by ribose 5-phosphate isomerase B: BO218_09880, BO218_03190, BO218_08365.
13. From the product of step 11: D-Xylulose 5-phosphate => D-Ribulose 5-phosphate. D-Ribulose 5-phosphate <=> D-Xylulose 5-phosphate (R01529, EC 5.1.3.1). Catalysed by ribulose-phosphate 3-epimerase: BO218_02535.
14. D-Ribulose 5-phosphate => D-Ribulose 1,5-bisphosphate. Reaction R01523. No gene is listed for this step.

[Modules complete in this genome]
- CAM (Crassulacean acid metabolism), dark (M00168)
